# Carbapenem biosynthesis - Barnesiella viscericola
KEGG pathway bvs00332
Organism: Barnesiella viscericola (Prokaryotes > Bacteria > Bacteroidota > Barnesiella)
Projected from a reference pathway through KEGG orthologs, so not all of it need apply to this organism.
Only part of this genome's gene assignments is listed here.
Class: Metabolism > Biosynthesis of other secondary metabolites

Reactions:
  L-Glutamate => L-Glutamyl 5-phosphate. ATP + L-Glutamate <=> ADP + L-Glutamyl 5-phosphate (R00239, EC 2.7.2.11). Catalysed by glutamate 5-kinase: BARVI_08575.
  L-Glutamyl 5-phosphate => L-Glutamate 5-semialdehyde. L-Glutamate 5-semialdehyde + Orthophosphate + NADP+ <=> L-Glutamyl 5-phosphate + NADPH + H+ (R03313, EC 1.2.1.41). Catalysed by glutamate-5-semialdehyde dehydrogenase: BARVI_08570.
